GDP-L-fucose biosynthesis via de novo pathway in Candidatus Nanopelagicus hibericus

Class: Nucleotide-sugar biosynthesis. Proteins placed by automatic annotation (unreviewed entries).

Sub-pathway: GDP-L-fucose from GDP-alpha-D-mannose
Step 2 of 2: GDP-L-fucose synthase (EC 1.1.1.271). Genes: fcl (B1s21160_05895, A0A249KAJ6)
  GDP-beta-L-fucose + NADP(+) = GDP-4-dehydro-alpha-D-rhamnose + NADPH + H(+) [RHEA:18885]
